# External stimuli response > symbiont > symbiosis signalling pathway > NSP1-NSP2 nodulation initiation complex

Organism: Tarenaya hassleriana
Source: MapMan bin assignment (PLAZA 5.0)

External stimuli response > symbiont > symbiosis signalling pathway > NSP1-NSP2 nodulation initiation complex > component NSP1 (1):
- THA.LOC104810367

External stimuli response > symbiont > symbiosis signalling pathway > NSP1-NSP2 nodulation initiation complex > component NSP2 (1):
- THA.LOC104817155

Identifier: 26.10.1.6
Parent bin: External stimuli response > symbiont > symbiosis signalling pathway
Child terms with annotated genes: External stimuli response > symbiont > symbiosis signalling pathway > NSP1-NSP2 nodulation initiation complex > component NSP1 (1); External stimuli response > symbiont > symbiosis signalling pathway > NSP1-NSP2 nodulation initiation complex > component NSP2 (1)
